Organism: Streptomyces tirandamycinicus. Proteins placed by automatic annotation (unreviewed entries).

Sub-pathway: L-tryptophan from chorismate
Step 1 of 5: anthranilate synthase (EC 4.1.3.27). Genes: trpE (DDW44_03470, A0A2S1SNJ7)
  chorismate + L-glutamine = anthranilate + pyruvate + L-glutamate + H(+) [RHEA:21732]
Step 2 of 5: anthranilate phosphoribosyltransferase (EC 2.4.2.18). Genes: trpD (DDW44_04035, A0A2S1SNS4)
  N-(5-phospho-beta-D-ribosyl)anthranilate + diphosphate = 5-phospho-alpha-D-ribose 1-diphosphate + anthranilate [RHEA:11768]
Step 3 of 5: phosphoribosylanthranilate isomerase (EC 5.3.1.24). Genes: trpF (DDW44_13235, A0A2S1STC0)
  N-(5-phospho-beta-D-ribosyl)anthranilate = 1-(2-carboxyphenylamino)-1-deoxy-D-ribulose 5-phosphate [RHEA:21540]
Step 3 of 5: phosphoribosylanthranilate isomerase (EC 5.3.1.24); 1-(5-phosphoribosyl)-5-[(5-phosphoribosylamino)methylideneamino]imidazole-4-carboxamide isomerase (EC 5.3.1.16). Genes: priA (DDW44_03500, A0A2S1SNL0)
  N-(5-phospho-beta-D-ribosyl)anthranilate = 1-(2-carboxyphenylamino)-1-deoxy-D-ribulose 5-phosphate [RHEA:21540]
  1-(5-phospho-beta-D-ribosyl)-5-[(5-phospho-beta-D-ribosylamino)methylideneamino]imidazole-4-carboxamide = 5-[(5-phospho-1-deoxy-D-ribulos-1-ylimino)methylamino]-1-(5-phospho-beta-D-ribosyl)imidazole-4-carboxamide [RHEA:15469]
Step 4 of 5: indole-3-glycerol-phosphate synthase (EC 4.1.1.48). Genes: trpC (DDW44_03450, A0A2S1SNH2)
  1-(2-carboxyphenylamino)-1-deoxy-D-ribulose 5-phosphate + H(+) = (1S,2R)-1-C-(indol-3-yl)glycerol 3-phosphate + CO2 + H2O [RHEA:23476]
Step 5 of 5: tryptophan synthase (EC 4.2.1.20). Genes: trpA (DDW44_03435, A0A2S1SNG6), trpB (DDW44_03440, A0A2S1SNM5)
  (1S,2R)-1-C-(indol-3-yl)glycerol 3-phosphate + L-serine = D-glyceraldehyde 3-phosphate + L-tryptophan + H2O [RHEA:10532]

Pathway: L-tryptophan biosynthesis (amino-acid biosynthesis) in Streptomyces tirandamycinicus.
